# Vitamin B6 metabolism - Nocardia tengchongensis
KEGG pathway ntc00750
Organism: Nocardia tengchongensis (Prokaryotes > Bacteria > Actinomycetota > Nocardia)
The steps and any description are KEGG's general ones. This genome's genes are matched to them by orthology.
Class: Metabolism > Metabolism of cofactors and vitamins

[Reactions]
- 2-Oxo-3-hydroxy-4-phosphobutanoate <=> O-Phospho-4-hydroxy-L-threonine. O-Phospho-4-hydroxy-L-threonine + 2-Oxoglutarate <=> 2-Oxo-3-hydroxy-4-phosphobutanoate + L-Glutamate (R05085, EC 2.6.1.52). Catalysed by phosphoserine aminotransferase: KHQ06_02730.
- Pyridoxine phosphate => Pyridoxal phosphate. Pyridoxine phosphate + Oxygen <=> Hydrogen peroxide + Pyridoxal phosphate (R00278, EC 1.4.3.5). Catalysed by pyridoxamine 5'-phosphate oxidase: pdxH (KHQ06_02760), KHQ06_25065.
- D-Ribose 5-phosphate + D-Glyceraldehyde 3-phosphate + L-Glutamine => Pyridoxal phosphate. D-Ribose 5-phosphate + D-Glyceraldehyde 3-phosphate + L-Glutamine <=> Pyridoxal phosphate + L-Glutamate + 3 H2O + Orthophosphate (R10089, EC 4.3.3.6). Catalysed by pyridoxal 5'-phosphate synthase pdxS subunit: pdxS (KHQ06_29270); pyridoxal 5'-phosphate synthase pdxT subunit: pdxT (KHQ06_29185).
- O-Phospho-4-hydroxy-L-threonine => 4-Hydroxy-L-threonine. O-Phospho-4-hydroxy-L-threonine + H2O <=> 4-Hydroxy-L-threonine + Orthophosphate (R05086, EC 4.2.3.1). Catalysed by threonine synthase: KHQ06_00125.
- Pyridoxine <=> Pyridoxal. Pyridoxine + Oxygen <=> Pyridoxal + Hydrogen peroxide (R01711, EC 1.4.3.5). Catalysed by pyridoxamine 5'-phosphate oxidase: pdxH, KHQ06_25065.
- Pyridoxamine phosphate => Pyridoxal phosphate. Pyridoxamine phosphate + H2O + Oxygen <=> Pyridoxal phosphate + Ammonia + Hydrogen peroxide (R00277, EC 1.4.3.5). Catalysed by pyridoxamine 5'-phosphate oxidase: pdxH, KHQ06_25065.
- Pyridoxamine <=> Pyridoxal. Pyridoxamine + H2O + Oxygen <=> Pyridoxal + Ammonia + Hydrogen peroxide (R01710, EC 1.4.3.5). Catalysed by pyridoxamine 5'-phosphate oxidase: pdxH, KHQ06_25065.

[Modules complete in this genome]
- Pyridoxal phosphate biosynthesis, R5P + glyceraldehyde-3P + glutamine => pyridoxal-P (M00916)
